PC-MYB1 targets
Arabidopsis thaliana, PlantRegMap

Transcription factor gene: AT4G32730
Family: MYB
Product: Homeodomain-like protein
Method: promoter scan with the factor's binding motif, no further support

Genes with the motif in their promoter (317):
AAE2 ACT7 AGL26 AGL30 AGL49 AGL50 AGL53 AGL54 AGL66 AGL83 AGL89 AGL93 AGO4 AOP1 APA1 AT1G02290 AT1G02300 AT1G02305 AT1G02330 AT1G02810 AT1G02890 AT1G03240 AT1G04171 AT1G04425 AT1G04570
AT1G05170 AT1G06480 AT1G06890 AT1G07190 AT1G07280 AT1G10090 AT1G10250 AT1G10980 AT1G11684 AT1G11690 AT1G13750 AT1G19970 AT1G19980 AT1G20540 AT1G25370 AT1G33850 AT1G33930 AT1G35900 AT1G49100 AT1G51300 AT1G53600 AT1G54440 AT1G55220 AT1G57620 AT1G60095
AT1G61590 AT1G61660 AT1G61970 AT1G62010 AT1G63510 AT1G63520 AT1G64120 AT1G64130 AT1G64563 AT1G65486 AT1G67035 AT1G68680 AT1G72410 AT1G73230 AT1G73810 AT1G76910 AT1G76994 AT1G78260 AT1G79060 AT2G01920 AT2G02890 AT2G05060 AT2G11778 AT2G13770 AT2G14692
AT2G17525 AT2G19146 AT2G20010 AT2G20790 AT2G21237 AT2G24696 AT2G26380 AT2G27930 AT2G32905 AT2G37150 AT2G37160 AT2G43540 AT2G45434 AT2G46150 AT2G46190 AT2G46600 AT3G01230 AT3G01890 AT3G02190 AT3G02200 AT3G04960 AT3G05670 AT3G06530 AT3G08890 AT3G08980
AT3G11110 AT3G15250 AT3G16300 AT3G16310 AT3G18640 AT3G19615 AT3G22540 AT3G23060 AT3G24760 AT3G24850 AT3G26800 AT3G27970 AT3G28620 AT3G28820 AT3G31068 AT3G31400 AT3G42725 AT3G44190 AT3G44850 AT3G45880 AT3G46668 AT3G48710 AT3G49142 AT3G50730 AT3G52700
AT3G54060 AT3G56270 AT3G57100 AT3G57110 AT3G59765 AT3G60897 AT3G61700 AT3G62120 AT3G62710 AT4G01400 AT4G02320 AT4G02760 AT4G04670 AT4G05310 AT4G05350 AT4G08170 AT4G10270 AT4G10600 AT4G10650 AT4G11405 AT4G12115 AT4G12150 AT4G13180 AT4G14600 AT4G17940
AT4G20200 AT4G22860 AT4G25790 AT4G28450 AT4G28740 AT4G31830 AT4G32270 AT4G37210 AT4G37880 AT4G38930 AT5G02670 AT5G02680 AT5G03100 AT5G03360 AT5G11970 AT5G12090 AT5G15610 AT5G15620 AT5G16990 AT5G17010 AT5G18550 AT5G18636 AT5G19670 AT5G24620 AT5G25230
AT5G26600 AT5G26692 AT5G27300 AT5G28420 AT5G35610 AT5G36160 AT5G37400 AT5G38490 AT5G38500 AT5G40320 AT5G40645 AT5G45475 AT5G45840 AT5G46460 AT5G48175 AT5G48770 AT5G52770 AT5G54450 AT5G56670 AT5G59613 AT5G59970 AT5G64320 AT5G64450 AT5G65260 AT5G65580
AT5G66607 AT5G67050 ATLP-1 ATMG00060 AZG1 BGL2 BGLU45 BIP2 BSK10 BSK6 BTI3 CDC20.3 CDC20.5 CDC27a CLV1 CML38 CPN60B Cpn60beta2 CYCA3;4 CYCB1;4 CYP71A19 CYP81D4 DAA1 DFL1 DRP5A
DUF8 DUO3 ECT4 ELIP1 EMB1241 emb1644 EMB2369 EMB2758 EMB93 ENODL15 EVE1 EXPA24 FRO4 G6PD5 GAF1 GATL10 GC4 GGH3 GR-RBP3 GR-RBP6 GTE7 HBT HINT3 HMA1 HSP60
Hsp70-2 HTA7 HY5 IAA14 IDD2 IQD31 JAZ5 KEA2 LCD LHCB4.1 LHCB5 MC4 MDAR1 MENG MIR827 MLS MRH1 mSFC1 MTPB1 MYB85 NHX1 OFP12 PD1 PDE340 PEX11C
PGIP1 PIRL4 PPK1 PQL3 PSK4 PTR4 PUB49 PUM16 RAB18 RABA4a RAN-1 RLP11 RLP21 ROC3 rpoA RRP45a RS2Z33 S1P SAP7 SCAR4 SCRM2 SDH2-2 SHI SIP1 SIP1A
SIP4 SNRK2.10 SUN2 SUV2 SYNC1 TTL2 TXR1 UBC20 UBP10 UBP11 UGT76E12 UGT84B1 UMAMIT40 UNE18 WOX13 WRKY25 XT1
